Organism: Vitis vinifera
Source: PlantRegMap (part 4 of 5)
Method: promoter scan with the factor's binding motif, no further support

Genes with the motif in their promoter, continued:
GSVIVG01029397001, GSVIVG01035481001, GSVIVG01027489001, GSVIVG01035326001, GSVIVG01029283001, GSVIVG01003368001, GSVIVG01032503001, GSVIVG01038249001, GSVIVG01015307001, GSVIVG01025494001, GSVIVG01016679001, GSVIVG01031382001, GSVIVG01023116001, GSVIVG01019637001, GSVIVG01014846001, GSVIVG01003377001, GSVIVG01001467001, GSVIVG01020362001, GSVIVG01016815001, GSVIVG01011733001, GSVIVG01000981001, GSVIVG01030538001, GSVIVG01005924001, GSVIVG01029332001, GSVIVG01025360001,
GSVIVG01011330001, GSVIVG01009430001, GSVIVG01012695001, GSVIVG01022601001, GSVIVG01033798001, GSVIVG01008504001, GSVIVG01033741001, GSVIVG01029984001, GSVIVG01033886001, GSVIVG01029169001, GSVIVG01016498001, GSVIVG01035158001, GSVIVG01030255001, GSVIVG01034043001, GSVIVG01033907001, GSVIVG01014474001, GSVIVG01016330001, GSVIVG01021927001, GSVIVG01014051001, GSVIVG01032530001, GSVIVG01033662001, GSVIVG01010961001, GSVIVG01022322001, GSVIVG01031300001, GSVIVG01003989001,
GSVIVG01036157001, GSVIVG01016871001, GSVIVG01025521001, GSVIVG01008884001, GSVIVG01020266001, GSVIVG01014384001, GSVIVG01018693001, GSVIVG01009374001, GSVIVG01037644001, GSVIVG01012092001, GSVIVG01011029001, GSVIVG01017824001, GSVIVG01011803001, GSVIVG01001360001, GSVIVG01025667001, GSVIVG01027920001, GSVIVG01025343001, GSVIVG01014258001, GSVIVG01017999001, GSVIVG01016049001, GSVIVG01029826001, GSVIVG01011942001, GSVIVG01010733001, GSVIVG01034193001, GSVIVG01021574001,
GSVIVG01013436001, GSVIVG01018844001, GSVIVG01032814001, GSVIVG01030620001, GSVIVG01029053001, GSVIVG01029057001, GSVIVG01019106001, GSVIVG01034354001, GSVIVG01034843001, GSVIVG01016512001, GSVIVG01031305001, GSVIVG01025729001, GSVIVG01029518001, GSVIVG01016518001, GSVIVG01017694001, GSVIVG01026563001, GSVIVG01022551001, GSVIVG01028471001, GSVIVG01022781001, GSVIVG01015722001, GSVIVG01004751001, GSVIVG01004711001, GSVIVG01021277001, GSVIVG01021137001, GSVIVG01013236001,
GSVIVG01008888001, GSVIVG01038231001, GSVIVG01035439001, GSVIVG01026264001, GSVIVG01010359001, GSVIVG01036771001, GSVIVG01024891001, GSVIVG01031289001, GSVIVG01017907001, GSVIVG01003631001, GSVIVG01031413001, GSVIVG01011768001, GSVIVG01033246001, GSVIVG01016553001, GSVIVG01022798001, GSVIVG01020517001, GSVIVG01022563001, GSVIVG01038151001, GSVIVG01034087001, GSVIVG01037728001, GSVIVG01028385001, GSVIVG01011531001, GSVIVG01009956001, GSVIVG01012116001, GSVIVG01028877001,
GSVIVG01023877001, GSVIVG01028554001, GSVIVG01002660001, GSVIVG01017339001, GSVIVG01010556001, GSVIVG01022261001, GSVIVG01028439001, GSVIVG01008958001, GSVIVG01010947001, GSVIVG01009226001, GSVIVG01014402001, GSVIVG01034628001, GSVIVG01023703001, GSVIVG01022924001, GSVIVG01002108001, GSVIVG01008464001, GSVIVG01014261001, GSVIVG01019072001, GSVIVG01020177001, GSVIVG01019861001, GSVIVG01023836001, GSVIVG01021401001, GSVIVG01025941001, GSVIVG01030250001, GSVIVG01027723001,
GSVIVG01030696001, GSVIVG01025449001, GSVIVG01007551001, GSVIVG01035048001, GSVIVG01016621001, GSVIVG01013085001, GSVIVG01027909001, GSVIVG01013580001, GSVIVG01019590001, GSVIVG01029874001, GSVIVG01013023001, GSVIVG01028347001, GSVIVG01004123001, GSVIVG01036509001, GSVIVG01031632001, GSVIVG01033263001, GSVIVG01007686001, GSVIVG01013563001, GSVIVG01011424001, GSVIVG01011708001, GSVIVG01001514001, GSVIVG01035642001, GSVIVG01027800001, GSVIVG01032063001, GSVIVG01031405001,
GSVIVG01032446001, GSVIVG01030077001, GSVIVG01029241001, GSVIVG01027938001, GSVIVG01028057001, GSVIVG01005961001, GSVIVG01032879001, GSVIVG01009601001, GSVIVG01033866001, GSVIVG01028455001, GSVIVG01026482001, GSVIVG01016693001, GSVIVG01026525001, GSVIVG01037485001, GSVIVG01006142001, GSVIVG01014582001, GSVIVG01029286001, GSVIVG01009147001, GSVIVG01036751001, GSVIVG01026625001, GSVIVG01009216001, GSVIVG01017873001, GSVIVG01032545001, GSVIVG01027115001, GSVIVG01024444001,
GSVIVG01013172001, GSVIVG01021151001, GSVIVG01017262001, GSVIVG01018061001, GSVIVG01015095001, GSVIVG01022235001, GSVIVG01014736001, GSVIVG01009879001, GSVIVG01018477001, GSVIVG01038405001, GSVIVG01036396001, GSVIVG01010180001, GSVIVG01032131001, GSVIVG01001206001, GSVIVG01025050001, GSVIVG01021577001, GSVIVG01000718001, GSVIVG01018412001, GSVIVG01017518001, GSVIVG01034618001, GSVIVG01013370001, GSVIVG01017345001, GSVIVG01013965001, GSVIVG01003294001, GSVIVG01025120001,
GSVIVG01025968001, GSVIVG01012263001, GSVIVG01009529001, GSVIVG01000330001, GSVIVG01002627001, GSVIVG01033640001, GSVIVG01001431001, GSVIVG01008317001, GSVIVG01006740001, GSVIVG01025307001, GSVIVG01016813001, GSVIVG01033370001, GSVIVG01028046001, GSVIVG01028793001, GSVIVG01037511001, GSVIVG01015252001, GSVIVG01030883001, GSVIVG01035637001, GSVIVG01018250001, GSVIVG01011543001, GSVIVG01001106001, GSVIVG01009087001, GSVIVG01021389001, GSVIVG01022265001, GSVIVG01001208001,
GSVIVG01000606001, GSVIVG01024201001, GSVIVG01014548001, GSVIVG01036722001, GSVIVG01017596001, GSVIVG01022283001, GSVIVG01035459001, GSVIVG01009382001, GSVIVG01035892001, GSVIVG01018361001, GSVIVG01018864001, GSVIVG01021005001, GSVIVG01010904001, GSVIVG01019985001, GSVIVG01028489001, GSVIVG01001480001, GSVIVG01019366001, GSVIVG01038230001, GSVIVG01028268001, GSVIVG01020616001, GSVIVG01027135001, GSVIVG01019306001, GSVIVG01019042001, GSVIVG01031411001, GSVIVG01029233001,
GSVIVG01010808001, GSVIVG01015558001, GSVIVG01016180001, GSVIVG01027458001, GSVIVG01018889001, GSVIVG01029559001, GSVIVG01016415001, GSVIVG01022368001, GSVIVG01021397001, GSVIVG01033367001, GSVIVG01012856001, GSVIVG01009912001, GSVIVG01012612001, GSVIVG01006710001, GSVIVG01028391001, GSVIVG01022616001, GSVIVG01016302001, GSVIVG01024912001, GSVIVG01017372001, GSVIVG01029918001, GSVIVG01000978001, GSVIVG01017329001, GSVIVG01021206001, GSVIVG01004382001, GSVIVG01031843001,
GSVIVG01001871001, GSVIVG01009819001, GSVIVG01021261001, GSVIVG01018266001, GSVIVG01030446001, GSVIVG01035592001, GSVIVG01012209001, GSVIVG01012518001, GSVIVG01012131001, GSVIVG01011447001, GSVIVG01019448001, GSVIVG01013938001, GSVIVG01028412001, GSVIVG01012547001, GSVIVG01020776001, GSVIVG01005736001, GSVIVG01025069001, GSVIVG01021388001, GSVIVG01035122001, GSVIVG01023028001, GSVIVG01038630001, GSVIVG01007670001, GSVIVG01028750001, GSVIVG01020041001, GSVIVG01016405001,
GSVIVG01032038001, GSVIVG01034671001, GSVIVG01027442001, GSVIVG01001306001, GSVIVG01037871001, GSVIVG01012918001, GSVIVG01017636001, GSVIVG01004475001, GSVIVG01020081001, GSVIVG01010716001, GSVIVG01010695001, GSVIVG01011453001, GSVIVG01014153001, GSVIVG01034644001, GSVIVG01022990001, GSVIVG01013243001, GSVIVG01014581001, GSVIVG01025651001, GSVIVG01025013001, GSVIVG01014754001, GSVIVG01036635001, GSVIVG01011219001, GSVIVG01036252001, GSVIVG01014423001, GSVIVG01036018001,
GSVIVG01012626001, GSVIVG01006723001, GSVIVG01029547001, GSVIVG01023527001, GSVIVG01008197001, GSVIVG01029831001, GSVIVG01032511001, GSVIVG01037138001, GSVIVG01028006001, GSVIVG01002607001, GSVIVG01008754001, GSVIVG01017465001, GSVIVG01029553001, GSVIVG01030183001, GSVIVG01028099001, GSVIVG01026631001, GSVIVG01036266001, GSVIVG01001305001, GSVIVG01028627001, GSVIVG01008655001, GSVIVG01015897001, GSVIVG01015579001, GSVIVG01035296001, GSVIVG01033861001, GSVIVG01026304001,
GSVIVG01025363001, GSVIVG01026725001, GSVIVG01007562001, GSVIVG01029531001, GSVIVG01000460001, GSVIVG01011824001, GSVIVG01015223001, GSVIVG01010086001, GSVIVG01037807001, GSVIVG01009792001, GSVIVG01005159001, GSVIVG01036716001, GSVIVG01013497001, GSVIVG01018539001, GSVIVG01000524001, GSVIVG01038582001, GSVIVG01024710001, GSVIVG01029485001, GSVIVG01004282001, GSVIVG01018951001, GSVIVG01032706001, GSVIVG01009639001, GSVIVG01007007001, GSVIVG01014788001, GSVIVG01008473001,
GSVIVG01010160001, GSVIVG01012200001, GSVIVG01034173001, GSVIVG01025269001, GSVIVG01037128001, GSVIVG01023743001, GSVIVG01035958001, GSVIVG01028719001, GSVIVG01017053001, GSVIVG01013398001, GSVIVG01008020001, GSVIVG01003110001, GSVIVG01033922001, GSVIVG01024320001, GSVIVG01017208001, GSVIVG01004312001, GSVIVG01008839001, GSVIVG01029875001, GSVIVG01010867001, GSVIVG01032927001, GSVIVG01033127001, GSVIVG01024572001, GSVIVG01009813001, GSVIVG01022918001, GSVIVG01006681001,
GSVIVG01000965001, GSVIVG01001827001, GSVIVG01025236001, GSVIVG01022425001, GSVIVG01025798001, GSVIVG01009343001, GSVIVG01011704001, GSVIVG01011061001, GSVIVG01035891001, GSVIVG01009634001, GSVIVG01011261001, GSVIVG01010700001, GSVIVG01033437001, GSVIVG01009324001, GSVIVG01032716001, GSVIVG01032961001, GSVIVG01021193001, GSVIVG01034137001, GSVIVG01030311001, GSVIVG01004906001, GSVIVG01033863001, GSVIVG01026019001, GSVIVG01024782001, GSVIVG01016775001, GSVIVG01018444001,
GSVIVG01011381001, GSVIVG01008109001, GSVIVG01023091001, GSVIVG01024871001, GSVIVG01013732001, GSVIVG01026487001, GSVIVG01012562001, GSVIVG01013321001, GSVIVG01028832001, GSVIVG01012455001, GSVIVG01015194001, GSVIVG01009015001, GSVIVG01000748001, GSVIVG01020774001, GSVIVG01018054001, GSVIVG01020786001, GSVIVG01022118001, GSVIVG01033637001, GSVIVG01017304001, GSVIVG01000043001, GSVIVG01015945001, GSVIVG01030611001, GSVIVG01005667001, GSVIVG01037774001, GSVIVG01014757001,
GSVIVG01010202001, GSVIVG01028363001, GSVIVG01038689001, GSVIVG01019536001, GSVIVG01009515001, GSVIVG01008272001, GSVIVG01031921001, GSVIVG01003585001, GSVIVG01001104001, GSVIVG01017786001, GSVIVG01009393001, GSVIVG01016560001, GSVIVG01036932001, GSVIVG01013510001, GSVIVG01031781001, GSVIVG01013381001, GSVIVG01014662001, GSVIVG01006155001, GSVIVG01015183001, GSVIVG01037375001, GSVIVG01028342001, GSVIVG01008805001, GSVIVG01036773001, GSVIVG01038519001, GSVIVG01031492001,
GSVIVG01034943001, GSVIVG01033647001, GSVIVG01005227001, GSVIVG01024102001, GSVIVG01036762001, GSVIVG01008411001, GSVIVG01036139001, GSVIVG01034672001, GSVIVG01031356001, GSVIVG01028246001, GSVIVG01035006001, GSVIVG01017829001, GSVIVG01019995001, GSVIVG01024252001, GSVIVG01019047001, GSVIVG01032620001, GSVIVG01026107001, GSVIVG01022243001, GSVIVG01011354001, GSVIVG01033902001, GSVIVG01008965001, GSVIVG01007762001, GSVIVG01024951001, GSVIVG01033493001, GSVIVG01010338001,
GSVIVG01012103001, GSVIVG01028640001, GSVIVG01025572001, GSVIVG01009025001, GSVIVG01036692001, GSVIVG01004084001, GSVIVG01008517001, GSVIVG01009587001, GSVIVG01026359001, GSVIVG01022120001, GSVIVG01034139001, GSVIVG01011055001, GSVIVG01023207001, GSVIVG01012169001, GSVIVG01014576001, GSVIVG01014854001, GSVIVG01027473001, GSVIVG01035529001, GSVIVG01013108001, GSVIVG01014196001, GSVIVG01001154001, GSVIVG01025793001, GSVIVG01035657001, GSVIVG01020131001, GSVIVG01001153001,
GSVIVG01031804001, GSVIVG01033810001, GSVIVG01001352001, GSVIVG01001086001, GSVIVG01025201001, GSVIVG01009805001, GSVIVG01010314001, GSVIVG01011806001, GSVIVG01015238001, GSVIVG01033669001, GSVIVG01028992001, GSVIVG01025046001, GSVIVG01021840001, GSVIVG01017841001, GSVIVG01027465001, GSVIVG01013761001, GSVIVG01011801001, GSVIVG01036782001, GSVIVG01011476001, GSVIVG01038392001, GSVIVG01003118001, GSVIVG01011268001, GSVIVG01008090001, GSVIVG01033172001, GSVIVG01012710001,
GSVIVG01001473001, GSVIVG01024305001, GSVIVG01014510001, GSVIVG01038245001, GSVIVG01036391001, GSVIVG01015926001, GSVIVG01031956001, GSVIVG01010283001, GSVIVG01016264001, GSVIVG01013795001, GSVIVG01029708001, GSVIVG01034245001, GSVIVG01007332001, GSVIVG01015077001, GSVIVG01004862001, GSVIVG01009392001, GSVIVG01020626001, GSVIVG01000600001, GSVIVG01032101001, GSVIVG01034756001, GSVIVG01024666001, GSVIVG01027462001, GSVIVG01021316001, GSVIVG01023286001, GSVIVG01015854001,
GSVIVG01019834001, GSVIVG01001114001, GSVIVG01000470001, GSVIVG01028345001, GSVIVG01012577001, GSVIVG01023682001, GSVIVG01019351001, GSVIVG01011487001, GSVIVG01009829001, GSVIVG01024815001, GSVIVG01012682001, GSVIVG01030736001, GSVIVG01028062001, GSVIVG01009562001, GSVIVG01001994001, GSVIVG01012594001, GSVIVG01006111001, GSVIVG01030755001, GSVIVG01021562001, GSVIVG01016076001, GSVIVG01009898001, GSVIVG01000016001, GSVIVG01019030001, GSVIVG01019932001, GSVIVG01012808001,
GSVIVG01036691001, GSVIVG01012185001, GSVIVG01032978001, GSVIVG01026966001, GSVIVG01015203001, GSVIVG01029990001, GSVIVG01035499001, GSVIVG01016552001, GSVIVG01034704001, GSVIVG01036975001, GSVIVG01000440001, GSVIVG01032900001, GSVIVG01015419001, GSVIVG01036150001, GSVIVG01001419001, GSVIVG01006889001, GSVIVG01027946001, GSVIVG01004442001, GSVIVG01033975001, GSVIVG01018977001, GSVIVG01026208001, GSVIVG01025212001, GSVIVG01028133001, GSVIVG01028466001, GSVIVG01009855001,
GSVIVG01028768001, GSVIVG01023404001, GSVIVG01016353001, GSVIVG01033571001, GSVIVG01026373001, GSVIVG01027511001, GSVIVG01019115001, GSVIVG01028094001, GSVIVG01011051001, GSVIVG01002442001, GSVIVG01036431001, GSVIVG01028919001, GSVIVG01028306001, GSVIVG01024946001, GSVIVG01021313001, GSVIVG01038131001, GSVIVG01036084001, GSVIVG01006330001, GSVIVG01005272001, GSVIVG01011682001, GSVIVG01019555001, GSVIVG01017152001, GSVIVG01021215001, GSVIVG01008893001, GSVIVG01038346001,
GSVIVG01017816001, GSVIVG01002378001, GSVIVG01012712001, GSVIVG01011920001, GSVIVG01017799001, GSVIVG01028927001, GSVIVG01006094001, GSVIVG01028451001, GSVIVG01022353001, GSVIVG01012161001, GSVIVG01004724001, GSVIVG01014857001, GSVIVG01035021001, GSVIVG01026000001, GSVIVG01003990001, GSVIVG01035089001, GSVIVG01008943001, GSVIVG01027577001, GSVIVG01030662001, GSVIVG01010760001, GSVIVG01007944001, GSVIVG01026838001, GSVIVG01017331001, GSVIVG01027840001, GSVIVG01007271001,
GSVIVG01031202001, GSVIVG01010779001, GSVIVG01032134001, GSVIVG01026062001, GSVIVG01003078001, GSVIVG01029601001, GSVIVG01028432001, GSVIVG01025421001, GSVIVG01008270001, GSVIVG01026116001, GSVIVG01038256001, GSVIVG01034581001, GSVIVG01033992001, GSVIVG01021128001, GSVIVG01018162001, GSVIVG01028251001, GSVIVG01037585001, GSVIVG01024419001, GSVIVG01020369001, GSVIVG01021239001, GSVIVG01014579001, GSVIVG01009902001, GSVIVG01009213001, GSVIVG01015093001, GSVIVG01001167001,
GSVIVG01035294001, GSVIVG01013788001, GSVIVG01003597001, GSVIVG01032936001, GSVIVG01012050001, GSVIVG01035861001, GSVIVG01019394001, GSVIVG01032083001, GSVIVG01021625001, GSVIVG01035483001, GSVIVG01034998001, GSVIVG01033744001, GSVIVG01035295001, GSVIVG01025825001, GSVIVG01005813001, GSVIVG01024906001, GSVIVG01027958001, GSVIVG01008940001, GSVIVG01003969001, GSVIVG01000253001, GSVIVG01020625001, GSVIVG01033151001, GSVIVG01005583001, GSVIVG01030104001, GSVIVG01012328001,
GSVIVG01014895001, GSVIVG01026975001, GSVIVG01013987001, GSVIVG01025065001, GSVIVG01003600001, GSVIVG01007234001, GSVIVG01004800001, GSVIVG01002098001, GSVIVG01016581001, GSVIVG01002328001, GSVIVG01021166001, GSVIVG01032606001, GSVIVG01034724001, GSVIVG01001920001, GSVIVG01029909001, GSVIVG01037885001, GSVIVG01009169001, GSVIVG01001213001, GSVIVG01035678001, GSVIVG01029158001, GSVIVG01004831001, GSVIVG01029202001, GSVIVG01000710001, GSVIVG01024144001, GSVIVG01001829001,
GSVIVG01021382001, GSVIVG01019063001, GSVIVG01005047001, GSVIVG01011093001, GSVIVG01031766001, GSVIVG01008852001, GSVIVG01018923001, GSVIVG01000719001, GSVIVG01025208001, GSVIVG01001776001, GSVIVG01025463001, GSVIVG01020182001, GSVIVG01012777001, GSVIVG01025565001, GSVIVG01012613001, GSVIVG01017859001, GSVIVG01025129001, GSVIVG01033508001, GSVIVG01022515001, GSVIVG01022180001, GSVIVG01008603001, GSVIVG01026411001, GSVIVG01013718001, GSVIVG01012454001, GSVIVG01035930001,
GSVIVG01022212001, GSVIVG01008255001, GSVIVG01032018001, GSVIVG01011359001, GSVIVG01021298001, GSVIVG01036609001, GSVIVG01000467001, GSVIVG01019449001, GSVIVG01024679001, GSVIVG01033900001, GSVIVG01024743001, GSVIVG01032651001, GSVIVG01022387001, GSVIVG01030365001, GSVIVG01012669001, GSVIVG01010198001, GSVIVG01004954001, GSVIVG01019732001, GSVIVG01001703001, GSVIVG01015460001, GSVIVG01030779001, GSVIVG01008025001, GSVIVG01004469001, GSVIVG01009016001, GSVIVG01007991001,
GSVIVG01016165001, GSVIVG01033965001, GSVIVG01027179001, GSVIVG01031488001, GSVIVG01013642001, GSVIVG01034835001, GSVIVG01024437001, GSVIVG01000917001, GSVIVG01024775001, GSVIVG01021400001, GSVIVG01013266001, GSVIVG01023832001, GSVIVG01013767001, GSVIVG01003808001, GSVIVG01003217001, GSVIVG01005997001, GSVIVG01020337001, GSVIVG01033650001, GSVIVG01032163001, GSVIVG01025135001, GSVIVG01020747001, GSVIVG01014844001, GSVIVG01035800001, GSVIVG01037132001, GSVIVG01025342001,
GSVIVG01016523001, GSVIVG01003856001, GSVIVG01017327001, GSVIVG01026879001, GSVIVG01025434001, GSVIVG01007764001, GSVIVG01013482001, GSVIVG01017363001, GSVIVG01003358001, GSVIVG01026352001, GSVIVG01032397001, GSVIVG01016705001, GSVIVG01018599001, GSVIVG01008474001, GSVIVG01020615001, GSVIVG01033064001, GSVIVG01014862001, GSVIVG01027546001, GSVIVG01013824001, GSVIVG01018544001, GSVIVG01026642001, GSVIVG01033408001, GSVIVG01011062001, GSVIVG01008844001, GSVIVG01021945001,
GSVIVG01031472001, GSVIVG01028929001, GSVIVG01008132001, GSVIVG01021677001, GSVIVG01008932001, GSVIVG01030964001, GSVIVG01030314001, GSVIVG01028297001, GSVIVG01008472001, GSVIVG01038802001, GSVIVG01034710001, GSVIVG01034295001, GSVIVG01015205001, GSVIVG01008641001, GSVIVG01037942001, GSVIVG01011365001, GSVIVG01033584001, GSVIVG01010439001, GSVIVG01028354001, GSVIVG01024756001, GSVIVG01008568001, GSVIVG01000039001, GSVIVG01023202001, GSVIVG01036645001, GSVIVG01005692001,
GSVIVG01012762001, GSVIVG01023835001, GSVIVG01014083001, GSVIVG01032276001, GSVIVG01033780001, GSVIVG01012255001, GSVIVG01013375001, GSVIVG01027487001, GSVIVG01029368001, GSVIVG01037004001, GSVIVG01031381001, GSVIVG01011612001, GSVIVG01009322001, GSVIVG01018300001, GSVIVG01024409001, GSVIVG01020909001, GSVIVG01021528001, GSVIVG01015191001, GSVIVG01019908001, GSVIVG01020319001, GSVIVG01006460001, GSVIVG01034864001, GSVIVG01009270001, GSVIVG01032913001, GSVIVG01028218001,
GSVIVG01032741001, GSVIVG01020090001, GSVIVG01032180001, GSVIVG01013564001, GSVIVG01034684001, GSVIVG01030787001, GSVIVG01031845001, GSVIVG01009893001, GSVIVG01009467001, GSVIVG01005147001, GSVIVG01016234001, GSVIVG01035863001, GSVIVG01011706001, GSVIVG01017030001, GSVIVG01018940001, GSVIVG01028896001, GSVIVG01035435001, GSVIVG01003126001, GSVIVG01017961001, GSVIVG01008827001, GSVIVG01019717001, GSVIVG01035784001, GSVIVG01010123001, GSVIVG01029167001, GSVIVG01006749001,
GSVIVG01015601001, GSVIVG01028112001, GSVIVG01023034001, GSVIVG01009199001, GSVIVG01025539001, GSVIVG01029967001, GSVIVG01011998001, GSVIVG01016596001, GSVIVG01005030001, GSVIVG01017343001, GSVIVG01032096001, GSVIVG01001343001, GSVIVG01029836001, GSVIVG01035933001, GSVIVG01024530001, GSVIVG01000831001, GSVIVG01000069001, GSVIVG01023238001, GSVIVG01004118001, GSVIVG01013617001, GSVIVG01025151001, GSVIVG01000027001, GSVIVG01024481001, GSVIVG01027348001, GSVIVG01037710001,
GSVIVG01033405001, GSVIVG01026007001, GSVIVG01007850001, GSVIVG01008646001, GSVIVG01027627001, GSVIVG01028121001, GSVIVG01036822001, GSVIVG01027099001, GSVIVG01007281001, GSVIVG01017492001, GSVIVG01027665001, GSVIVG01015423001, GSVIVG01030951001, GSVIVG01007065001, GSVIVG01008106001, GSVIVG01024330001, GSVIVG01008728001, GSVIVG01010525001, GSVIVG01028244001, GSVIVG01033648001, GSVIVG01031990001, GSVIVG01007687001, GSVIVG01015820001, GSVIVG01003277001, GSVIVG01038567001,
GSVIVG01001093001, GSVIVG01023269001, GSVIVG01017679001, GSVIVG01033749001, GSVIVG01027207001, GSVIVG01013136001, GSVIVG01011177001, GSVIVG01010471001, GSVIVG01022084001, GSVIVG01026673001, GSVIVG01020033001, GSVIVG01007131001, GSVIVG01002499001, GSVIVG01016972001, GSVIVG01017653001, GSVIVG01005677001, GSVIVG01034006001, GSVIVG01024253001, GSVIVG01023962001, GSVIVG01013107001, GSVIVG01020439001, GSVIVG01031116001, GSVIVG01032754001, GSVIVG01020771001, GSVIVG01023547001,
GSVIVG01004969001, GSVIVG01012146001, GSVIVG01013288001, GSVIVG01019670001, GSVIVG01030607001, GSVIVG01036511001, GSVIVG01024678001, GSVIVG01001853001, GSVIVG01001059001, GSVIVG01009165001, GSVIVG01029301001, GSVIVG01006541001, GSVIVG01030655001, GSVIVG01011971001, GSVIVG01017718001, GSVIVG01009470001, GSVIVG01012055001, GSVIVG01033602001, GSVIVG01001121001, GSVIVG01028205001, GSVIVG01023885001, GSVIVG01003446001, GSVIVG01028637001, GSVIVG01015358001, GSVIVG01025230001,
GSVIVG01007006001, GSVIVG01014663001, GSVIVG01010327001, GSVIVG01035796001, GSVIVG01001202001, GSVIVG01019097001, GSVIVG01019939001, GSVIVG01026876001, GSVIVG01001639001, GSVIVG01024299001, GSVIVG01003100001, GSVIVG01018120001, GSVIVG01001332001, GSVIVG01033590001, GSVIVG01008540001, GSVIVG01030770001, GSVIVG01014709001, GSVIVG01009657001, GSVIVG01026489001, GSVIVG01032590001, GSVIVG01031725001, GSVIVG01031144001, GSVIVG01003255001, GSVIVG01008028001, GSVIVG01037109001,
GSVIVG01021074001, GSVIVG01008925001, GSVIVG01035817001, GSVIVG01008166001, GSVIVG01003419001, GSVIVG01036233001, GSVIVG01012987001, GSVIVG01033123001, GSVIVG01007758001, GSVIVG01030191001, GSVIVG01015336001, GSVIVG01014110001, GSVIVG01008093001, GSVIVG01028398001, GSVIVG01018962001, GSVIVG01009083001, GSVIVG01028243001, GSVIVG01006968001, GSVIVG01017752001, GSVIVG01034962001, GSVIVG01026444001, GSVIVG01032800001, GSVIVG01033030001, GSVIVG01022057001, GSVIVG01031256001,
GSVIVG01017935001, GSVIVG01034559001, GSVIVG01000692001, GSVIVG01031517001, GSVIVG01031728001, GSVIVG01012236001, GSVIVG01000914001, GSVIVG01019610001, GSVIVG01007347001, GSVIVG01010308001, GSVIVG01033990001, GSVIVG01038261001, GSVIVG01029063001, GSVIVG01031064001, GSVIVG01008666001, GSVIVG01033101001, GSVIVG01029147001, GSVIVG01020553001, GSVIVG01029992001, GSVIVG01028118001, GSVIVG01036417001, GSVIVG01025620001, GSVIVG01010284001, GSVIVG01024235001, GSVIVG01005126001,
GSVIVG01026445001, GSVIVG01007966001, GSVIVG01037983001, GSVIVG01037158001, GSVIVG01003872001, GSVIVG01031401001, GSVIVG01036687001, GSVIVG01038146001, GSVIVG01033459001, GSVIVG01033385001, GSVIVG01030046001, GSVIVG01016666001, GSVIVG01001422001, GSVIVG01026582001, GSVIVG01032781001, GSVIVG01017787001, GSVIVG01018331001, GSVIVG01021884001, GSVIVG01027528001, GSVIVG01022032001, GSVIVG01031978001, GSVIVG01029439001, GSVIVG01031134001, GSVIVG01016616001, GSVIVG01019625001,
GSVIVG01006132001, GSVIVG01013593001, GSVIVG01008413001, GSVIVG01024336001, GSVIVG01036295001, GSVIVG01016603001, GSVIVG01024369001, GSVIVG01008406001, GSVIVG01034992001, GSVIVG01037848001, GSVIVG01028116001, GSVIVG01021529001, GSVIVG01031222001, GSVIVG01020359001, GSVIVG01028983001, GSVIVG01038224001, GSVIVG01008005001, GSVIVG01031135001, GSVIVG01026650001, GSVIVG01009332001, GSVIVG01028070001, GSVIVG01031042001, GSVIVG01011372001, GSVIVG01026993001, GSVIVG01016939001,
GSVIVG01025723001, GSVIVG01003344001, GSVIVG01037855001, GSVIVG01027182001, GSVIVG01016709001, GSVIVG01018625001, GSVIVG01029949001, GSVIVG01014969001, GSVIVG01020148001, GSVIVG01019919001, GSVIVG01032872001, GSVIVG01037698001, GSVIVG01015138001, GSVIVG01025863001, GSVIVG01005286001, GSVIVG01023018001, GSVIVG01035352001, GSVIVG01027765001, GSVIVG01009759001, GSVIVG01037657001, GSVIVG01025523001, GSVIVG01033826001, GSVIVG01027419001, GSVIVG01035527001, GSVIVG01018099001,
GSVIVG01027443001, GSVIVG01015230001, GSVIVG01036184001, GSVIVG01022302001, GSVIVG01015258001, GSVIVG01021502001, GSVIVG01023693001, GSVIVG01011431001, GSVIVG01025488001, GSVIVG01011090001, GSVIVG01030640001, GSVIVG01027629001, GSVIVG01018623001, GSVIVG01020910001, GSVIVG01024057001, GSVIVG01026846001, GSVIVG01027726001, GSVIVG01001397001, GSVIVG01015528001, GSVIVG01035298001, GSVIVG01019196001, GSVIVG01010256001, GSVIVG01032431001, GSVIVG01018468001, GSVIVG01008232001,
GSVIVG01018863001, GSVIVG01014286001, GSVIVG01035009001, GSVIVG01019537001, GSVIVG01011788001, GSVIVG01004097001, GSVIVG01038248001, GSVIVG01011049001, GSVIVG01016344001, GSVIVG01005878001, GSVIVG01014850001, GSVIVG01009828001, GSVIVG01000380001, GSVIVG01032384001, GSVIVG01021788001, GSVIVG01003951001, GSVIVG01032888001, GSVIVG01000058001, GSVIVG01022329001, GSVIVG01033357001, GSVIVG01001774001, GSVIVG01008577001, GSVIVG01033307001, GSVIVG01023643001, GSVIVG01007693001,
GSVIVG01025172001, GSVIVG01009925001, GSVIVG01009386001, GSVIVG01011033001, GSVIVG01009962001, GSVIVG01012780001, GSVIVG01007329001, GSVIVG01031447001, GSVIVG01005596001, GSVIVG01034903001, GSVIVG01001839001, GSVIVG01017324001, GSVIVG01022393001, GSVIVG01006720001, GSVIVG01034410001, GSVIVG01014922001, GSVIVG01012909001, GSVIVG01004397001, GSVIVG01008723001, GSVIVG01014395001, GSVIVG01013678001, GSVIVG01034067001, GSVIVG01012604001, GSVIVG01021418001, GSVIVG01019393001,
GSVIVG01020895001, GSVIVG01035954001, GSVIVG01035712001, GSVIVG01020711001, GSVIVG01021549001, GSVIVG01035915001, GSVIVG01022370001, GSVIVG01013446001, GSVIVG01003239001, GSVIVG01034155001, GSVIVG01000715001, GSVIVG01022036001, GSVIVG01014125001, GSVIVG01005092001, GSVIVG01029694001, GSVIVG01016196001, GSVIVG01024146001, GSVIVG01028900001, GSVIVG01013610001, GSVIVG01014463001, GSVIVG01023539001, GSVIVG01028981001, GSVIVG01003454001, GSVIVG01002888001, GSVIVG01024393001,
GSVIVG01037640001, GSVIVG01032712001, GSVIVG01025139001, GSVIVG01028864001, GSVIVG01014697001, GSVIVG01016574001, GSVIVG01020792001, GSVIVG01016097001, GSVIVG01008024001, GSVIVG01014115001, GSVIVG01038361001, GSVIVG01029177001, GSVIVG01012709001, GSVIVG01035674001, GSVIVG01010210001, GSVIVG01016969001, GSVIVG01037826001, GSVIVG01000012001, GSVIVG01018831001, GSVIVG01000800001, GSVIVG01017928001, GSVIVG01023651001, GSVIVG01017080001, GSVIVG01008862001, GSVIVG01001420001

Regulon: GSVIVG01011710001 targets
